# Galactose metabolism - Lentilactobacillus buchneri subsp. silagei CD034
KEGG pathway lbn00052
Organism: Lentilactobacillus buchneri subsp. silagei CD034 (Prokaryotes > Bacteria > Bacilli > Lentilactobacillus)
Genes are placed on KEGG's reference pathway by orthology. The organism may not use every step.
Class: Metabolism > Carbohydrate metabolism

## Galactose degradation, Leloir pathway, galactose => alpha-D-glucose-1P (module M00632, complete in this genome)
1) D-Galactose <=> alpha-D-Galactose (R10619, EC 5.1.3.3). Catalysed by aldose 1-epimerase: aep1 (LBUCD034_2202).
2) alpha-D-Galactose => alpha-D-Galactose 1-phosphate. ATP + alpha-D-Galactose <=> ADP + alpha-D-Galactose 1-phosphate (R01092, EC 2.7.1.6). Catalysed by galactokinase: galK (LBUCD034_1514).
3) alpha-D-Galactose 1-phosphate + UDP-glucose <=> UDP-alpha-D-galactose + D-Glucose 1-phosphate. UDP-glucose + alpha-D-Galactose 1-phosphate <=> D-Glucose 1-phosphate + UDP-alpha-D-galactose (R00955, EC 2.7.7.12). Catalysed by UDPglucose--hexose-1-phosphate uridylyltransferase: galT (LBUCD034_1512).
4) UDP-alpha-D-galactose <=> UDP-glucose. UDP-glucose <=> UDP-alpha-D-galactose (R00291, EC 5.1.3.2). Catalysed by UDP-glucose 4-epimerase: galE (LBUCD034_1513).

## Further reactions
- D-Galactonate => 2-Dehydro-3-deoxy-D-galactonate. D-Galactonate <=> 2-Dehydro-3-deoxy-D-galactonate + H2O (R03033, EC 4.2.1.6). Catalysed by galactonate dehydratase: LBUCD034_1946.
- D-Tagatose 1,6-bisphosphate <=> Glycerone phosphate + D-Glyceraldehyde 3-phosphate (R01069, EC 4.1.2.40). Catalysed by tagatose 1,6-diphosphate aldolase: lacD (LBUCD034_1821).
- D-Galactose <=> D-Tagatose (R13545, EC 5.3.1.4). Catalysed by L-arabinose isomerase: araA-C (LBUCD034_2028), araA (LBUCD034_2198).
- Lactose => alpha-D-Glucose + D-Galactose. Lactose + H2O <=> alpha-D-Glucose + D-Galactose (R01678, EC 3.2.1.23). Catalysed by beta-galactosidase: lacL (LBUCD034_0642), lacM (LBUCD034_0643).
- alpha-D-Glucose <=> alpha-D-Glucose 6-phosphate. ATP + alpha-D-Glucose <=> ADP + alpha-D-Glucose 6-phosphate (R01786, EC 2.7.1.2). Catalysed by glucokinase: glcK (LBUCD034_1300), LBUCD034_2113.
- Galactan => D-Galactose. Galactan + H2O <=> D-Galactose + Galactan (R01105, EC 3.2.1.23). Catalysed by beta-galactosidase: lacL, lacM.
- alpha-D-Galactosyl-(1->3)-1D-myo-inositol <=> D-Galactose + myo-Inositol. alpha-D-Galactosyl-(1->3)-1D-myo-inositol + H2O <=> myo-Inositol + D-Galactose (R01194, EC 3.2.1.22). Catalysed by alpha-galactosidase: LBUCD034_0290.
- Raffinose => Sucrose. Raffinose + H2O <=> D-Galactose + Sucrose (R01103, EC 3.2.1.22). Catalysed by alpha-galactosidase: LBUCD034_0290.
- Sucrose => D-Glucose + D-Fructose. Sucrose + H2O <=> D-Fructose + D-Glucose (R00801, EC 3.2.1.10, 3.2.1.20). Catalysed by oligo-1,6-glucosidase: treE (LBUCD034_0148); alpha-glucosidase: malz1 (LBUCD034_0041), malz3 (LBUCD034_1941).
- Melibiose => D-Galactose + D-Glucose. Melibiose + H2O <=> D-Galactose + D-Glucose (R01101, EC 3.2.1.22). Catalysed by alpha-galactosidase: LBUCD034_0290.
- Stachyose => D-Galactose + Raffinose. Stachyose + H2O <=> Raffinose + D-Galactose (R03634, EC 3.2.1.22). Catalysed by alpha-galactosidase: LBUCD034_0290.
- D-Gal alpha 1->6D-Gal alpha 1->6D-Glucose => Melibiose + D-Galactose. D-Gal alpha 1->6D-Gal alpha 1->6D-Glucose + H2O <=> D-Galactose + Melibiose (R05549, EC 3.2.1.22). Catalysed by alpha-galactosidase: LBUCD034_0290.
- D-Glucose 1-phosphate <=> UDP-glucose. UTP + D-Glucose 1-phosphate <=> Diphosphate + UDP-glucose (R00289, EC 2.7.7.9). Catalysed by UTP--glucose-1-phosphate uridylyltransferase: galU (LBUCD034_1461), galU (LBUCD034_p0019).
- D-Glucose 1-phosphate <=> alpha-D-Glucose 6-phosphate (R00959, EC 5.4.2.2). Catalysed by phosphoglucomutase: pgmA (LBUCD034_2171).
- 3-beta-D-Galactosyl-sn-glycerol <=> Glycerol + D-Galactose. 3-beta-D-Galactosyl-sn-glycerol + H2O <=> D-Galactose + Glycerol (R01104, EC 3.2.1.22). Catalysed by alpha-galactosidase: LBUCD034_0290.
- Epimelibiose <=> D-Mannose + D-Galactose. Epimelibiose + H2O <=> D-Mannose + D-Galactose (R01329, EC 3.2.1.22). Catalysed by alpha-galactosidase: LBUCD034_0290.
- Melibiitol <=> D-Sorbitol + D-Galactose. Melibiitol + H2O <=> D-Sorbitol + D-Galactose (R02926, EC 3.2.1.22). Catalysed by alpha-galactosidase: LBUCD034_0290.

## Modules complete in this genome
- Galactose degradation, Leloir pathway, galactose => alpha-D-glucose-1P (M00632)
- UDP-Gal biosynthesis, Gal => UDP-Gal (M00554)
